L-threonine biosynthesis in Streptomyces paludis

Class: Amino-acid biosynthesis. Proteins placed by automatic annotation (unreviewed entries).

Sub-pathway: L-threonine from L-aspartate
Step 1 of 5: aspartate kinase (EC 2.7.2.4). Genes: DVK44_14270 (A0A345HPQ8)
  L-aspartate + ATP = 4-phospho-L-aspartate + ADP [RHEA:23776]
Step 2 of 5: aspartate-semialdehyde dehydrogenase (EC 1.2.1.11). Genes: asd (DVK44_09285, A0A345HMD7)
  L-aspartate 4-semialdehyde + phosphate + NADP(+) = 4-phospho-L-aspartate + NADPH + H(+) [RHEA:24284]
Step 3 of 5: homoserine dehydrogenase (EC 1.1.1.3). Genes: DVK44_24410 (A0A345HUA5), DVK44_33680 (A0A345HYU0)
  L-homoserine + NAD(+) = L-aspartate 4-semialdehyde + NADH + H(+) [RHEA:15757]
  L-homoserine + NADP(+) = L-aspartate 4-semialdehyde + NADPH + H(+) [RHEA:15761]
Step 4 of 5: homoserine kinase (EC 2.7.1.39). Genes: thrB (DVK44_24420, A0A345HUA7)
  L-homoserine + ATP = O-phospho-L-homoserine + ADP + H(+) [RHEA:13985]
Step 5 of 5: threonine synthase (EC 4.2.3.1). Genes: DVK44_24415 (A0A345HUA6)
  O-phospho-L-homoserine + H2O = L-threonine + phosphate [RHEA:10840]
